Aqcoe2G277000 targets
Aquilegia coerulea, PlantRegMap

Method: promoter scan with the factor's binding motif, no further support

Genes with the motif in their promoter (409):
Aqcoe0041s0004, Aqcoe0103s0002, Aqcoe0175s0002, Aqcoe0446s0001, Aqcoe1G005200, Aqcoe1G008500, Aqcoe1G008900, Aqcoe1G014800, Aqcoe1G015400, Aqcoe1G021600, Aqcoe1G024800, Aqcoe1G026900, Aqcoe1G027000, Aqcoe1G039600, Aqcoe1G039700, Aqcoe1G040100, Aqcoe1G040700, Aqcoe1G042000, Aqcoe1G042100, Aqcoe1G042200, Aqcoe1G043600, Aqcoe1G044000, Aqcoe1G044100, Aqcoe1G063500, Aqcoe1G063600,
Aqcoe1G070700, Aqcoe1G079500, Aqcoe1G080200, Aqcoe1G086100, Aqcoe1G086800, Aqcoe1G094400, Aqcoe1G094500, Aqcoe1G095600, Aqcoe1G105300, Aqcoe1G106200, Aqcoe1G111400, Aqcoe1G119400, Aqcoe1G121500, Aqcoe1G127200, Aqcoe1G145300, Aqcoe1G150800, Aqcoe1G151100, Aqcoe1G167000, Aqcoe1G192300, Aqcoe1G212800, Aqcoe1G216500, Aqcoe1G220700, Aqcoe1G236600, Aqcoe1G244400, Aqcoe1G260200,
Aqcoe1G277500, Aqcoe1G279900, Aqcoe1G280100, Aqcoe1G291100, Aqcoe1G296900, Aqcoe1G300500, Aqcoe1G312700, Aqcoe1G313200, Aqcoe1G331900, Aqcoe1G339200, Aqcoe1G342900, Aqcoe1G354500, Aqcoe1G357600, Aqcoe1G357700, Aqcoe1G373500, Aqcoe1G374900, Aqcoe1G376700, Aqcoe1G383300, Aqcoe1G406700, Aqcoe1G407100, Aqcoe1G413900, Aqcoe1G431300, Aqcoe1G438900, Aqcoe1G446600, Aqcoe1G448800,
Aqcoe1G451600, Aqcoe1G469400, Aqcoe1G488200, Aqcoe1G489000, Aqcoe2G004500, Aqcoe2G009300, Aqcoe2G018300, Aqcoe2G024500, Aqcoe2G028500, Aqcoe2G029700, Aqcoe2G047500, Aqcoe2G048100, Aqcoe2G065200, Aqcoe2G068100, Aqcoe2G073800, Aqcoe2G083400, Aqcoe2G084400, Aqcoe2G099700, Aqcoe2G104300, Aqcoe2G112300, Aqcoe2G118300, Aqcoe2G129000, Aqcoe2G146800, Aqcoe2G146900, Aqcoe2G148500,
Aqcoe2G158000, Aqcoe2G161300, Aqcoe2G164300, Aqcoe2G191300, Aqcoe2G192400, Aqcoe2G192500, Aqcoe2G193500, Aqcoe2G195500, Aqcoe2G196900, Aqcoe2G207700, Aqcoe2G209400, Aqcoe2G213400, Aqcoe2G213500, Aqcoe2G224400, Aqcoe2G234900, Aqcoe2G237000, Aqcoe2G247200, Aqcoe2G247300, Aqcoe2G251800, Aqcoe2G285900, Aqcoe2G287200, Aqcoe2G304000, Aqcoe2G330700, Aqcoe2G348700, Aqcoe2G354500,
Aqcoe2G367600, Aqcoe2G373700, Aqcoe2G382400, Aqcoe2G382500, Aqcoe2G385900, Aqcoe2G387500, Aqcoe2G402500, Aqcoe2G403300, Aqcoe2G404600, Aqcoe2G404700, Aqcoe2G420200, Aqcoe2G429200, Aqcoe2G436000, Aqcoe3G041500, Aqcoe3G048600, Aqcoe3G062200, Aqcoe3G066400, Aqcoe3G072000, Aqcoe3G074600, Aqcoe3G082800, Aqcoe3G083500, Aqcoe3G084100, Aqcoe3G104800, Aqcoe3G119900, Aqcoe3G123500,
Aqcoe3G133700, Aqcoe3G136200, Aqcoe3G139600, Aqcoe3G143700, Aqcoe3G143800, Aqcoe3G149900, Aqcoe3G158400, Aqcoe3G160600, Aqcoe3G169900, Aqcoe3G186000, Aqcoe3G194500, Aqcoe3G197000, Aqcoe3G205600, Aqcoe3G210500, Aqcoe3G229700, Aqcoe3G246300, Aqcoe3G249000, Aqcoe3G262700, Aqcoe3G267700, Aqcoe3G269900, Aqcoe3G287500, Aqcoe3G288200, Aqcoe3G303400, Aqcoe3G304800, Aqcoe3G306800,
Aqcoe3G321500, Aqcoe3G329000, Aqcoe3G338400, Aqcoe3G343800, Aqcoe3G357200, Aqcoe3G358600, Aqcoe3G378300, Aqcoe3G402600, Aqcoe3G406400, Aqcoe3G411700, Aqcoe3G418100, Aqcoe3G434700, Aqcoe4G008700, Aqcoe4G018000, Aqcoe4G031600, Aqcoe4G052000, Aqcoe4G061200, Aqcoe4G071500, Aqcoe4G086100, Aqcoe4G093700, Aqcoe4G095500, Aqcoe4G109200, Aqcoe4G122000, Aqcoe4G135300, Aqcoe4G135500,
Aqcoe4G136800, Aqcoe4G162900, Aqcoe4G174100, Aqcoe4G175400, Aqcoe4G175600, Aqcoe4G175700, Aqcoe4G181800, Aqcoe4G214100, Aqcoe4G215500, Aqcoe4G216200, Aqcoe4G217700, Aqcoe4G218600, Aqcoe4G221900, Aqcoe4G233500, Aqcoe4G237800, Aqcoe4G239700, Aqcoe4G241900, Aqcoe4G243200, Aqcoe4G246200, Aqcoe4G255000, Aqcoe4G264100, Aqcoe4G283100, Aqcoe4G292700, Aqcoe4G296200, Aqcoe4G302100,
Aqcoe4G310900, Aqcoe5G020500, Aqcoe5G021800, Aqcoe5G027200, Aqcoe5G029600, Aqcoe5G034400, Aqcoe5G036300, Aqcoe5G039400, Aqcoe5G039500, Aqcoe5G041800, Aqcoe5G048300, Aqcoe5G048800, Aqcoe5G051600, Aqcoe5G054900, Aqcoe5G063500, Aqcoe5G065300, Aqcoe5G076500, Aqcoe5G084900, Aqcoe5G091800, Aqcoe5G101100, Aqcoe5G103900, Aqcoe5G105300, Aqcoe5G106800, Aqcoe5G107200, Aqcoe5G113600,
Aqcoe5G121500, Aqcoe5G126200, Aqcoe5G127000, Aqcoe5G134100, Aqcoe5G148300, Aqcoe5G150300, Aqcoe5G150400, Aqcoe5G170200, Aqcoe5G173800, Aqcoe5G174800, Aqcoe5G176700, Aqcoe5G179400, Aqcoe5G182600, Aqcoe5G185800, Aqcoe5G185900, Aqcoe5G186800, Aqcoe5G187100, Aqcoe5G200000, Aqcoe5G212400, Aqcoe5G217800, Aqcoe5G224400, Aqcoe5G232000, Aqcoe5G242400, Aqcoe5G246500, Aqcoe5G247100,
Aqcoe5G249700, Aqcoe5G267600, Aqcoe5G268700, Aqcoe5G275500, Aqcoe5G280900, Aqcoe5G285500, Aqcoe5G287200, Aqcoe5G305200, Aqcoe5G308300, Aqcoe5G308600, Aqcoe5G310600, Aqcoe5G314800, Aqcoe5G328600, Aqcoe5G334200, Aqcoe5G339100, Aqcoe5G344900, Aqcoe5G345500, Aqcoe5G350200, Aqcoe5G352900, Aqcoe5G355000, Aqcoe5G356100, Aqcoe5G358900, Aqcoe5G362200, Aqcoe5G364000, Aqcoe5G364200,
Aqcoe5G374100, Aqcoe5G374200, Aqcoe5G381400, Aqcoe5G402200, Aqcoe5G425300, Aqcoe5G433400, Aqcoe5G438700, Aqcoe5G438800, Aqcoe5G450800, Aqcoe5G450900, Aqcoe5G456700, Aqcoe5G462600, Aqcoe6G006000, Aqcoe6G009100, Aqcoe6G009400, Aqcoe6G009500, Aqcoe6G011900, Aqcoe6G023100, Aqcoe6G025400, Aqcoe6G037600, Aqcoe6G042700, Aqcoe6G042800, Aqcoe6G043700, Aqcoe6G059900, Aqcoe6G062800,
Aqcoe6G065400, Aqcoe6G071000, Aqcoe6G074400, Aqcoe6G078800, Aqcoe6G086500, Aqcoe6G086600, Aqcoe6G105200, Aqcoe6G111900, Aqcoe6G112600, Aqcoe6G119400, Aqcoe6G141700, Aqcoe6G150900, Aqcoe6G152900, Aqcoe6G158700, Aqcoe6G171500, Aqcoe6G173100, Aqcoe6G195100, Aqcoe6G195700, Aqcoe6G197600, Aqcoe6G215700, Aqcoe6G217500, Aqcoe6G222500, Aqcoe6G223600, Aqcoe6G223700, Aqcoe6G224200,
Aqcoe6G226600, Aqcoe6G247300, Aqcoe6G263800, Aqcoe6G264900, Aqcoe6G265100, Aqcoe6G278100, Aqcoe6G279500, Aqcoe6G283500, Aqcoe6G293200, Aqcoe6G298500, Aqcoe6G315000, Aqcoe6G325100, Aqcoe7G002400, Aqcoe7G003900, Aqcoe7G016600, Aqcoe7G045300, Aqcoe7G057400, Aqcoe7G066200, Aqcoe7G078300, Aqcoe7G084000, Aqcoe7G091700, Aqcoe7G108000, Aqcoe7G110600, Aqcoe7G138400, Aqcoe7G176700,
Aqcoe7G180700, Aqcoe7G183200, Aqcoe7G198800, Aqcoe7G209100, Aqcoe7G227600, Aqcoe7G239700, Aqcoe7G239900, Aqcoe7G248700, Aqcoe7G259600, Aqcoe7G270600, Aqcoe7G275700, Aqcoe7G276200, Aqcoe7G276300, Aqcoe7G277000, Aqcoe7G277100, Aqcoe7G277200, Aqcoe7G286000, Aqcoe7G297500, Aqcoe7G307800, Aqcoe7G312300, Aqcoe7G330600, Aqcoe7G342100, Aqcoe7G345100, Aqcoe7G348300, Aqcoe7G352100,
Aqcoe7G352400, Aqcoe7G367300, Aqcoe7G381000, Aqcoe7G384500, Aqcoe7G404700, Aqcoe7G405000, Aqcoe7G409500, Aqcoe7G427500, Aqcoe7G442600
